Lipoprotein biosynthesis (diacylglyceryl transfer) in Tenacibaculum lutimaris

Class: Protein modification. Proteins placed by automatic annotation (unreviewed entries).

Member: phosphatidylglycerol--prolipoprotein diacylglyceryl transferase (EC 2.5.1.145). Genes: lgt (C8N26_1995, A0A420E0G9)
  L-cysteinyl-[prolipoprotein] + a 1,2-diacyl-sn-glycero-3-phospho-(1'-sn-glycerol) = an S-1,2-diacyl-sn-glyceryl-L-cysteinyl-[prolipoprotein] + sn-glycerol 1-phosphate + H(+) [RHEA:56712]
